# Porphyrin metabolism - Picosynechococcus sp. PCC 7002
KEGG pathway syp00860
Organism: Picosynechococcus sp. PCC 7002 (Prokaryotes > Bacteria > Cyanobacteriota > Picosynechococcus)
Derived from the reference map by orthology, which does not show that the pathway is active here.
Class: Metabolism > Metabolism of cofactors and vitamins

Porphyrins are a group of chemical compounds with the backbone ring structure consisting of four linked pyrrole units. Metal complexes of porphyrins, as well as those of corrinoids with the one-carbon shorter ring structure, play important biological roles. They include iron-containing heme, magnesium-containing chlorophyll, nickel-containing coenzyme F430 and cobalt-containing cobamide (such as vitamin B12 coenzyme) as shown in this map.

[Heme biosynthesis, plants and bacteria, glutamate => heme (module M00121, complete in this genome)]
1) L-Glutamate => L-Glutamyl-tRNA(Glu). tRNA(Glu) + L-Glutamate + ATP <=> L-Glutamyl-tRNA(Glu) + Diphosphate + AMP (R05578, EC 6.1.1.17). Catalysed by glutamyl-tRNA synthetase: gltX (SYNPCC7002_A1394).
2) L-Glutamyl-tRNA(Glu) => (S)-4-Amino-5-oxopentanoate. L-Glutamyl-tRNA(Glu) + NADPH + H+ <=> (S)-4-Amino-5-oxopentanoate + tRNA(Glu) + NADP+ (R04109, EC 1.2.1.70). Catalysed by glutamyl-tRNA reductase: hemA (SYNPCC7002_A1302).
3) (S)-4-Amino-5-oxopentanoate => 5-Aminolevulinate. 5-Aminolevulinate <=> (S)-4-Amino-5-oxopentanoate (R02272, EC 5.4.3.8). Catalysed by glutamate-1-semialdehyde 2,1-aminomutase: hemL (SYNPCC7002_A2206).
4) 5-Aminolevulinate => Porphobilinogen. 2 5-Aminolevulinate <=> Porphobilinogen + 2 H2O (R00036, EC 4.2.1.24). Catalysed by porphobilinogen synthase: hemB (SYNPCC7002_A1753), hemB-II (SYNPCC7002_G0127).
5) Porphobilinogen => Hydroxymethylbilane. 4 Porphobilinogen + H2O <=> Hydroxymethylbilane + 4 Ammonia (R00084, EC 2.5.1.61). Catalysed by hydroxymethylbilane synthase: hemC (SYNPCC7002_A1610).
6) Hydroxymethylbilane => Uroporphyrinogen III. Hydroxymethylbilane <=> Uroporphyrinogen III + H2O (R03165, EC 4.2.1.75). Catalysed by uroporphyrinogen III methyltransferase / synthase: cysG_hemD (SYNPCC7002_A1192).
7) Uroporphyrinogen III => Coproporphyrinogen III. Uroporphyrinogen III <=> Coproporphyrinogen III + 4 CO2 (R03197, EC 4.1.1.37). Catalysed by uroporphyrinogen decarboxylase: hemE (SYNPCC7002_A0823).
8) Coproporphyrinogen III => Protoporphyrinogen IX. Coproporphyrinogen III + Oxygen <=> Protoporphyrinogen IX + 2 CO2 + 2 H2O (R03220, EC 1.3.3.3). Catalysed by coproporphyrinogen III oxidase: hemF (SYNPCC7002_A1828). Alternatively: Coproporphyrinogen III + 2 S-Adenosyl-L-methionine <=> Protoporphyrinogen IX + 2 CO2 + 2 L-Methionine + 2 5'-Deoxyadenosine (R06895, EC 1.3.98.3). Catalysed by oxygen-independent coproporphyrinogen III oxidase: hemN (SYNPCC7002_A1990).
9) Protoporphyrinogen IX => Protoporphyrin. Protoporphyrinogen IX + 3 Acceptor <=> Protoporphyrin + 3 Reduced acceptor (R12605, EC 1.3.99.-). Catalysed by protoporphyrinogen IX oxidase: SYNPCC7002_A0644.
10) Protoporphyrin => Heme. Protoporphyrin + Fe2+ <=> Heme + 2 H+ (R00310, EC 4.98.1.1). Catalysed by protoporphyrin/coproporphyrin ferrochelatase: hemH (SYNPCC7002_A2589).

[Further reactions]
- Uroporphyrinogen III => Precorrin 2. 2 S-Adenosyl-L-methionine + Uroporphyrinogen III <=> 2 S-Adenosyl-L-homocysteine + Precorrin 2 (R03194, EC 2.1.1.107). Catalysed by uroporphyrin-III C-methyltransferase: cobA (SYNPCC7002_A2769); uroporphyrinogen III methyltransferase / synthase: cysG_hemD.
- Sirohydrochlorin => Cobalt-sirohydrochlorin. Sirohydrochlorin + Cobalt ion <=> Cobalt-sirohydrochlorin + 2 H+ (R05807, EC 4.99.1.3). Catalysed by sirohydrochlorin cobaltochelatase: SYNPCC7002_A0113.
- Cobalt-dihydro-precorrin 6 => Cobalt-precorrin 7. Cobalt-dihydro-precorrin 6 + S-Adenosyl-L-methionine <=> Cobalt-precorrin 7 + S-Adenosyl-L-homocysteine + CO2 (R07774, EC 2.1.1.196). Catalysed by cobalt-precorrin-6B (C15)-methyltransferase: cobL (SYNPCC7002_A0898).
- Cobalt-precorrin 8 <=> Cobyrinate (R05814, EC 5.4.99.60). Catalysed by precorrin-8X/cobalt-precorrin-8 methylmutase: cobH (SYNPCC7002_A0528).
- Precorrin 8X <=> Hydrogenobyrinate (R05177, EC 5.4.99.61). Catalysed by precorrin-8X/cobalt-precorrin-8 methylmutase: cobH.
- Adenosyl cobyrinate a,c diamide => Adenosyl cobyrinate hexaamide. Adenosyl cobyrinate a,c diamide + 4 L-Glutamine + 4 ATP + 4 H2O <=> Adenosyl cobyrinate hexaamide + 4 L-Glutamate + 4 Orthophosphate + 4 ADP (R05225, EC 6.3.5.10). Catalysed by adenosylcobyric acid synthase: cobQ (SYNPCC7002_A1650).
- Adenosyl cobinamide => Adenosyl cobinamide phosphate. Adenosyl cobinamide + ATP <=> Adenosyl cobinamide phosphate + ADP (R05221, EC 2.7.1.156). Catalysed by adenosylcobinamide kinase / adenosylcobinamide-phosphate guanylyltransferase: cobU (SYNPCC7002_A1561).
- Adenosyl cobinamide => Adenosyl cobinamide phosphate. Adenosyl cobinamide + GTP <=> Adenosyl cobinamide phosphate + GDP (R06558, EC 2.7.1.156). Catalysed by adenosylcobinamide kinase / adenosylcobinamide-phosphate guanylyltransferase: cobU.
- Adenosyl cobinamide phosphate => Adenosine-GDP-cobinamide. Adenosyl cobinamide phosphate + GTP <=> Adenosine-GDP-cobinamide + Diphosphate (R05222, EC 2.7.7.62). Catalysed by adenosylcobinamide kinase / adenosylcobinamide-phosphate guanylyltransferase: cobU.
- Adenosine-GDP-cobinamide + alpha-Ribazole => Cobamide coenzyme. Cobamide coenzyme + GMP <=> Adenosine-GDP-cobinamide + alpha-Ribazole (R05223, EC 2.7.8.26). Catalysed by adenosylcobinamide-GDP ribazoletransferase: cobS (SYNPCC7002_A2782).
- Coproporphyrin III => Fe-coproporphyrin III. Fe-coproporphyrin III + 2 H+ <=> Coproporphyrin III + Fe2+ (R11329, EC 4.99.1.9). Catalysed by protoporphyrin/coproporphyrin ferrochelatase: hemH.
- Uroporphyrinogen I => Coproporphyrinogen I. Uroporphyrinogen I <=> Coproporphyrinogen I + 4 CO2 (R04972, EC 4.1.1.37). Catalysed by uroporphyrinogen decarboxylase: hemE.
- Protoporphyrin => Magnesium protoporphyrin. ATP + Protoporphyrin + Magnesium cation + H2O <=> ADP + Orthophosphate + Magnesium protoporphyrin + 2 H+ (R03877, EC 6.6.1.1). Catalysed by magnesium chelatase subunit H: chlH (SYNPCC7002_A1000), chlH (SYNPCC7002_A1018); magnesium chelatase subunit D: chlD (SYNPCC7002_A0596); magnesium chelatase subunit I: chlI (SYNPCC7002_A2256).
- Magnesium protoporphyrin => Magnesium protoporphyrin monomethyl ester. S-Adenosyl-L-methionine + Magnesium protoporphyrin <=> S-Adenosyl-L-homocysteine + Magnesium protoporphyrin monomethyl ester (R04237, EC 2.1.1.11). Catalysed by magnesium-protoporphyrin O-methyltransferase: chlM (SYNPCC7002_A0908).
- Magnesium protoporphyrin monomethyl ester => 13(1)-Hydroxy-magnesium-protoporphyrin IX 13-monomethyl ester. Magnesium protoporphyrin monomethyl ester + NADPH + H+ + Oxygen <=> 13(1)-Hydroxy-magnesium-protoporphyrin IX 13-monomethyl ester + NADP+ + H2O (R06265, EC 1.14.13.81). Catalysed by magnesium-protoporphyrin IX monomethyl ester (oxidative) cyclase: acsF (SYNPCC7002_A0707), acsF (SYNPCC7002_A1992).
- 13(1)-Hydroxy-magnesium-protoporphyrin IX 13-monomethyl ester => 13(1)-Oxo-magnesium-protoporphyrin IX 13-monomethyl ester. 13(1)-Hydroxy-magnesium-protoporphyrin IX 13-monomethyl ester + NADPH + H+ + Oxygen <=> 13(1)-Oxo-magnesium-protoporphyrin IX 13-monomethyl ester + NADP+ + 2 H2O (R06266, EC 1.14.13.81). Catalysed by magnesium-protoporphyrin IX monomethyl ester (oxidative) cyclase: acsF.
- 13(1)-Oxo-magnesium-protoporphyrin IX 13-monomethyl ester => Divinylprotochlorophyllide. 13(1)-Oxo-magnesium-protoporphyrin IX 13-monomethyl ester + NADPH + H+ + Oxygen <=> Divinylprotochlorophyllide + NADP+ + 2 H2O (R06267, EC 1.14.13.81). Catalysed by magnesium-protoporphyrin IX monomethyl ester (oxidative) cyclase: acsF.
- Protochlorophyllide => Chlorophyllide. Chlorophyllide + NADP+ <=> Protochlorophyllide + NADPH + H+ (R03845, EC 1.3.1.33). Catalysed by protochlorophyllide reductase: por (SYNPCC7002_A0210).
- Chlorophyllide => Chlorophyll a. Chlorophyllide + Phytyl diphosphate <=> Chlorophyll a + Diphosphate (R06284, EC 2.5.1.62). Catalysed by chlorophyll/bacteriochlorophyll a synthase: chlG (SYNPCC7002_A0548).
- Bacteriochlorophyllide b => Geranylgeranyl bacteriochlorophyllide b. Bacteriochlorophyllide b + Geranylgeranyl diphosphate <=> Geranylgeranyl bacteriochlorophyllide b + Diphosphate (R11517, EC 2.5.1.133). Catalysed by chlorophyll/bacteriochlorophyll a synthase: chlG.
- Geranylgeranyl bacteriochlorophyllide b => Bacteriochlorophyll b. Geranylgeranyl bacteriochlorophyllide b + 3 NADPH + 3 H+ <=> Bacteriochlorophyll b + 3 NADP+ (R11518, EC 1.3.1.111). Catalysed by geranylgeranyl diphosphate/geranylgeranyl-bacteriochlorophyllide a reductase: chlP (SYNPCC7002_A2476).
- Bacteriochlorophyllide a => Geranylgeranyl bacteriochlorophyllide a. Geranylgeranyl diphosphate + Bacteriochlorophyllide a <=> Geranylgeranyl bacteriochlorophyllide a + Diphosphate (R11514, EC 2.5.1.133). Catalysed by chlorophyll/bacteriochlorophyll a synthase: chlG.
- Geranylgeranyl bacteriochlorophyllide a => Bacteriochlorophyll a. Bacteriochlorophyll a + 3 NADP+ <=> Geranylgeranyl bacteriochlorophyllide a + 3 NADPH + 3 H+ (R11226, EC 1.3.1.111). Catalysed by geranylgeranyl diphosphate/geranylgeranyl-bacteriochlorophyllide a reductase: chlP.
- Chlorophyllide b => Chlorophyll b. Chlorophyllide b + Phytyl diphosphate <=> Chlorophyll b + Diphosphate (R09067, EC 2.5.1.62). Catalysed by chlorophyll/bacteriochlorophyll a synthase: chlG.
- Protochlorophyllide => Chlorophyllide. Chlorophyllide + Oxidized ferredoxin + 2 ADP + 2 Orthophosphate <=> Protochlorophyllide + Reduced ferredoxin + 2 ATP + 2 H2O (R06282, EC 1.3.7.7). Catalysed by light-independent protochlorophyllide reductase subunit L: chlL (SYNPCC7002_A2347); light-independent protochlorophyllide reductase subunit N: chlN (SYNPCC7002_A2345); light-independent protochlorophyllide reductase subunit B: chlB (SYNPCC7002_A1652).
- Divinylprotochlorophyllide => Divinyl chlorophyllide a. Divinyl chlorophyllide a + NADP+ <=> Divinylprotochlorophyllide + NADPH + H+ (R06286, EC 1.3.1.33). Catalysed by protochlorophyllide reductase: por.
- Divinylprotochlorophyllide => Protochlorophyllide. Protochlorophyllide + 2 Oxidized ferredoxin <=> Divinylprotochlorophyllide + 2 Reduced ferredoxin + 2 H+ (R11519, EC 1.3.7.13). Catalysed by 3,8-divinyl protochlorophyllide a 8-vinyl-reductase (ferredoxin): fruB (SYNPCC7002_A2638).
- Fe2+ => Fe3+. Oxygen + 4 Fe2+ + 4 H+ <=> 4 Fe3+ + 2 H2O (R00078, EC 1.16.3.1). Catalysed by bacterioferritin: bfr (SYNPCC7002_A2663), bfr (SYNPCC7002_A2664).
- Biliverdin => Bilirubin. Bilirubin + NAD+ <=> Biliverdin + NADH + H+ (R02391, EC 1.3.1.24). Catalysed by biliverdin reductase: bvdR (SYNPCC7002_A2324).
- Biliverdin => Bilirubin. Bilirubin + NADP+ <=> Biliverdin + NADPH + H+ (R02393, EC 1.3.1.24). Catalysed by biliverdin reductase: bvdR.
- Biliverdin => (3Z)-Phycocyanobilin. Biliverdin + 4 Reduced ferredoxin <=> (3Z)-Phycocyanobilin + 4 Oxidized ferredoxin (R05817, EC 1.3.7.5). Catalysed by phycocyanobilin:ferredoxin oxidoreductase: SYNPCC7002_A2228.
- Heme => Heme O. Heme + H2O + trans,trans-Farnesyl diphosphate <=> Heme O + Diphosphate (R07411, EC 2.5.1.141). Catalysed by heme o synthase: cyoE (SYNPCC7002_A1160).
- Heme O => Heme A. Heme O + H2O + 2 Acceptor <=> Heme A + 2 Reduced acceptor (R07412, EC 1.17.99.9). Catalysed by heme a synthase: SYNPCC7002_A1161.
- Heme => Biliverdin + Fe2+. Heme + 6 Reduced ferredoxin + 3 Oxygen + 6 H+ <=> Biliverdin + Fe2+ + CO + 6 Oxidized ferredoxin + 3 H2O (R11579, EC 1.14.15.20). Catalysed by heme oxygenase (biliverdin-producing, ferredoxin): ho2 (SYNPCC7002_A1991), hox1 (SYNPCC7002_A2508).

[Compounds on the reference map, across all species]
L-Glutamate; Heme; Glycine; L-Threonine; Cobamide coenzyme; 5-Aminolevulinate; Bilirubin; Biliverdin; Cytochrome c; Cob(II)alamin; Siroheme; Cob(I)alamin; Porphobilinogen; Aquacob(III)alamin; Hydroxymethylbilane; Uroporphyrinogen III; Protoporphyrinogen IX; Hemoglobin; Chlorophyllide; Protoporphyrin; Precorrin 2; Uroporphyrin III; 4,5-Dioxopentanoate; Cyanocobalamin; Protochlorophyllide; L-Glutamyl-tRNA(Glu); Transferrin[Fe(II)]2; Dimethylbenzimidazole; Transferrin[Fe(III)]2; (R)-1-Aminopropan-2-ol; Coproporphyrinogen III; Aminoimidazole ribotide; Magnesium protoporphyrin; (S)-4-Amino-5-oxopentanoate; D-1-Aminopropan-2-ol O-phosphate; Magnesium protoporphyrin monomethyl ester; N1-(5-Phospho-alpha-D-ribosyl)-5,6-dimethylbenzimidazole; Chlorophyll a; Chlorophyll b; Uroporphyrinogen I; Uroporphyrin I; Coproporphyrinogen I; Coproporphyrin I; Coproporphyrin III; Precorrin 3A; Cobyrinate; Cobinamide; alpha-Ribazole; Coenzyme F430; Sirohydrochlorin; Apoferritin; Apotransferrin; Oxyhemoglobin; Myoglobin; Cytochrome a; Catalase; Peroxidase; (3Z)-Phycocyanobilin; Bilirubin beta-diglucuronide; L-Urobilinogen; I-Urobilinogen; D-Urobilinogen; L-Urobilin; Urobilin; D-Urobilin; Pheophytin a; Bacteriopheophytin; (3Z)-Phycoerythrobilin; (3Z)-Phytochromobilin; Precorrin 6Y; Precorrin 6X; Hydrogenobyrinate; Precorrin 3B; Precorrin 4; Precorrin 8X; Precorrin 5; Hydrogenobyrinate a,c diamide; Cob(II)yrinate a,c diamide; Cob(I)yrinate a,c diamide; Adenosyl cobyrinate a,c diamide; Adenosyl cobyrinate hexaamide; Adenosyl cobinamide; Adenosyl cobinamide phosphate; Adenosine-GDP-cobinamide; Bacteriochlorophyll a; Bacteriochlorophyll b; Cobalt-sirohydrochlorin; Cobalt-precorrin 4; Cobalt-precorrin 6; Cobalt-dihydro-precorrin 6; Cobalt-precorrin 8; 15,16-Dihydrobiliverdin; 13(1)-Hydroxy-magnesium-protoporphyrin IX 13-monomethyl ester; 13(1)-Oxo-magnesium-protoporphyrin IX 13-monomethyl ester; Divinylprotochlorophyllide; Divinyl chlorophyllide a; Divinylchlorophyll a; Zn-Bacteriochlorophyll a; L-Threonine O-3-phosphate; Fe2+; Fe3+; Heme A; Heme O; Cobalt-precorrin 5A; Cobalt-precorrin 5B; Cobalt-precorrin 7; 7(1)-Hydroxychlorophyllide a; Chlorophyllide b; Cobalt-factor III; Pheophorbide a; Red chlorophyll catabolite; Pyropheophorbide a; Primary fluorescent chlorophyll catabolite; 7(1)-Hydroxychlorophyll a; 3-Vinylbacteriochlorophyllide a; 3-Hydroxyethylbacteriochlorophyllide a; 3-Hydroxyethylchlorophyllide a; Bacteriochlorophyllide a; Bacteriochlorophyllide b; 8-Ethyl-12-methyl-3-vinylbacteriochlorophyllide d; Bacteriochlorophyllide d; Bacteriochlorophyllide c; Bacteriochlorophyll d; Bacteriochlorophyll c; Ferritin; 5-Oxo-delta-bilirubin; Geranylgeranyl bacteriochlorophyllide a; Fe-coproporphyrin III; 8,12-Diethyl-3-vinylbacteriochlorophyllide d; 12-Ethyl-8-propyl-3-vinylbacteriochlorophyllide d; 12-Ethyl-8-isobutyl-3-vinylbacteriochlorophyllide d; 8-Ethyl-12-methylbacteriochlorophyllide d; 8,12-Diethylbacteriochlorophyllide d; 12-Ethyl-8-propylbacteriochlorophyllide d; 12-Ethyl-8-isobutylbacteriochlorophyllide d; Geranylgeranyl bacteriochlorophyllide b; Nickel-sirohydrochlorin; Nickel-sirohydrochlorin a,c-diamide; 15,17(3)-Seco-F430-17(3)-acid; Bacteriochlorophyllide e; Biliverdin-IX-delta; Biliverdin-IX-beta; 5-Hydroxybenzimidazole; 12,18-Didecarboxysiroheme; Dihydro-heme d1; Heme d1; 5-Methoxybenzimidazole; 5-Methoxy-6-methylbenzimidazole

[Modules complete in this genome]
- Heme biosynthesis, plants and bacteria, glutamate => heme (M00121)

[Related pathways]
- Purine metabolism; Alanine, aspartate and glutamate metabolism; Glycine, serine and threonine metabolism; Riboflavin metabolism
